# Nitrogen metabolism - Saccharomyces paradoxus
KEGG pathway spao00910
Organism: Saccharomyces paradoxus (Eukaryotes > Fungi > Ascomycetes > Saccharomycetes)
Derived from the reference map by orthology, which does not show that the pathway is active here.
Class: Metabolism > Energy metabolism

Reactions:
Ammonia => L-Glutamine. ATP + L-Glutamate + Ammonia <=> ADP + Orthophosphate + L-Glutamine (R00253, EC 6.3.1.2). Catalysed by glutamine synthetase: SPAR_P02970.
L-Glutamate <=> Ammonia. L-Glutamate + NAD+ + H2O <=> 2-Oxoglutarate + Ammonia + NADH + H+ (R00243, EC 1.4.1.2). Catalysed by glutamate dehydrogenase: SPAR_D00310.
L-Glutamate <=> Ammonia. L-Glutamate + NADP+ + H2O <=> 2-Oxoglutarate + Ammonia + NADPH + H+ (R00248, EC 1.4.1.4). Catalysed by glutamate dehydrogenase (NADP+): SPAR_A00050, SPAR_O04760.
L-Glutamine => L-Glutamate. 2 L-Glutamate + NAD+ <=> L-Glutamine + 2-Oxoglutarate + NADH + H+ (R00093, EC 1.4.1.14). Catalysed by glutamate synthase (NADH): SPAR_D00710.
CO2 => HCO3-. HCO3- + H+ <=> CO2 + H2O (R10092, EC 4.2.1.1). Catalysed by carbonic anhydrase: SPAR_N02700.
2-Nitropropane => Nitrite. Ethylnitronate + Oxygen + Reduced FMN <=> Acetaldehyde + Nitrite + FMN + H2O (R00025, EC 1.13.12.16). Catalysed by nitronate monooxygenase: SPAR_J03250.
Nitrile => Ammonia. Nitrile + 2 H2O <=> Carboxylate + Ammonia (R00540, EC 3.5.5.1). Catalysed by nitrilase: SPAR_I00070.
